Organism: Homo sapiens
Evidence: text mining, prediction, high-throughput screens or automatic expansion of pathway diagrams; not curated as such by hand

Text-mined or predicted regulation:
- Transcription factors without a cited paper, each regulates transcription of [this gene product]: E2F1, EGR1, FOS, TFAP2C, VDR [PAZAR, DoRothEA confidence D]; GATA2 [ARACNe-GTEx, PAZAR, DoRothEA confidence D]; KDM5B, MBD2, SREBF2, THAP1, ZBTB7A, ZHX1 [ReMap, DoRothEA confidence D]

Target: DIPK1B
Identifier: Q5VUD6
Protein name: Divergent protein kinase domain 1B